L-arginine biosynthesis in Bifidobacterium apousia

Class: Amino-acid biosynthesis. Proteins placed by automatic annotation (unreviewed entries).

Sub-pathway: N(2)-acetyl-L-ornithine from L-glutamate
Step 1 of 4: amino-acid N-acetyltransferase (EC 2.3.1.1); glutamate N-acetyltransferase (EC 2.3.1.35). Genes: argJ (FPK30_06375, A0A556R253)
  L-glutamate + acetyl-CoA = N-acetyl-L-glutamate + CoA + H(+) [RHEA:24292]
  N(2)-acetyl-L-ornithine + L-glutamate = N-acetyl-L-glutamate + L-ornithine [RHEA:15349]
Step 2 of 4: acetylglutamate kinase (EC 2.7.2.8). Genes: argB (FPK30_06380, A0A556R254)
  N-acetyl-L-glutamate + ATP = N-acetyl-L-glutamyl 5-phosphate + ADP [RHEA:14629]
Step 3 of 4: N-acetyl-gamma-glutamyl-phosphate reductase (EC 1.2.1.38). Genes: argC (FPK30_06370, A0A556R283)
  N-acetyl-L-glutamate 5-semialdehyde + phosphate + NADP(+) = N-acetyl-L-glutamyl 5-phosphate + NADPH + H(+) [RHEA:21588]
Step 4 of 4: acetylornithine transaminase (EC 2.6.1.11). Genes: argD (FPK30_06385, A0A556R284)
  N(2)-acetyl-L-ornithine + 2-oxoglutarate = N-acetyl-L-glutamate 5-semialdehyde + L-glutamate [RHEA:18049]

Sub-pathway: carbamoyl phosphate from bicarbonate
Step 1 of 1: carbamoyl-phosphate synthase (glutamine-hydrolyzing) (EC 6.3.5.5). Genes: carA (FPK30_06030, A0A556R1Y7)
  hydrogencarbonate + L-glutamine + 2 ATP + H2O = carbamoyl phosphate + L-glutamate + 2 ADP + phosphate + 2 H(+) [RHEA:18633]
  L-glutamine + H2O = L-glutamate + NH4(+) [RHEA:15889]
Step 1 of 1: carbamoyl-phosphate synthase (glutamine-hydrolyzing) (EC 6.3.5.5); carbamoyl-phosphate synthase (ammonia) (EC 6.3.4.16). Genes: carB (FPK30_06035, A0A556R1Y4)
  hydrogencarbonate + L-glutamine + 2 ATP + H2O = carbamoyl phosphate + L-glutamate + 2 ADP + phosphate + 2 H(+) [RHEA:18633]
  hydrogencarbonate + NH4(+) + 2 ATP = carbamoyl phosphate + 2 ADP + phosphate + 2 H(+) [RHEA:18029]

Sub-pathway: L-arginine from L-ornithine and carbamoyl phosphate
Step 2 of 3: argininosuccinate synthase (EC 6.3.4.5). Genes: argG (FPK30_06400, A0A556R249)
  L-citrulline + L-aspartate + ATP = 2-(N(omega)-L-arginino)succinate + AMP + diphosphate + H(+) [RHEA:10932]
Step 3 of 3: argininosuccinate lyase (EC 4.3.2.1). Genes: argH (FPK30_06405, A0A556R289)
  2-(N(omega)-L-arginino)succinate = fumarate + L-arginine [RHEA:24020]

Not placed at a step:
Other members. Genes: argR (FPK30_06395, A0A556R257)
